# Oxidative phosphorylation - Dactylosporangium aurantiacum
KEGG pathway daur00190
Organism: Dactylosporangium aurantiacum (Prokaryotes > Bacteria > Actinomycetota > Dactylosporangium)
The steps and any description are KEGG's general ones. This genome's genes are matched to them by orthology.
Class: Metabolism > Energy metabolism

Genes
Daura_00960: NADH-quinone oxidoreductase subunit
Daura_03470: NADH-quinone oxidoreductase subunit
Daura_21785: NADH-quinone oxidoreductase subunit
Daura_00965: NADH-quinone oxidoreductase subunit
Daura_48295: NADH-quinone oxidoreductase subunit
Daura_00970: NADH-quinone oxidoreductase subunit

Modules complete in this genome
NADH:quinone oxidoreductase, prokaryotes (M00144)
Cytochrome bc1 complex respiratory unit (M00151)
Cytochrome c oxidase, prokaryotes (M00155)
F-type ATPase, prokaryotes and chloroplasts (M00157)
